Sudden infant death syndrome (SIDS) susceptibility pathways
Danio rerio pathway, WikiPathways WP706
This pathway was inferred from Homo sapiens pathway WP706.gpml (WP706_r137458) with a 90.0% conversion rate.
Classified as: raphe nuclei neuron; sudden infant death syndrome; serotonin signaling pathway; brown fat cell; cardiac muscle cell; serotonergic neuron; disease pathway

In this model, we provide an integrated view of Sudden Infant Death Syndrome (SIDS) at the level of implicated tissues, signaling networks and genetics. The purpose of this model is to serve as an overview of research in this field and recommend new candidates for more focused or genome wide analyses. SIDS is the sudden and unexpected death of an infant (less than 1 year of age), almost always during deep sleep, where no cause of death can be found by autopsy. Factors that mediate SIDS are likely to be both biological and behavioral, such as sleeping position, environment and stress during a critical phase of infant development (http://www.nichd.nih.gov/health/topics/Sudden_Infant_Death_Syndrome.cfm). While no clear diagnostic markers currently exist, several polymorphisms have been identified which are significantly over-represented in distinct SIDS ethnic population. The large majority of these polymorphisms exist in genes associated with neuronal signaling, cardiac contraction and inflammatory response. These and other lines of evidence suggest that SIDS has a strong autonomic nervous system component (PMID:12350301, PMID: 20124538). One of the neuronal nuclei most strongly implicated in SIDS has been the raphe nucleus of the brain stem. In this nuclei there are ultrastructural, cellular and molecular changes associated with SIDS relative to controls (PMID:19342987, PMID: 20124538). This region of the brain is responsible for the large majority of neuronal serotonin produced and is functionally important in the regulation of normal cardiopulmonary activity, sleep and thermoregulation (see associated references).

Genes associated with serotonin synthesis and receptivity have some of the strongest genetic association with SIDS. Principle among these genes the serotonin biosynthetic enzyme TPH2, the serotonin transporter SLC6A4 and the serotonin receptor HTR1A. SLC6A4 exhibits decreased expression in the raphe nucleus of the medulla oblongata and polymorphisms specifically associated with SIDS (PMID:19342987). In 75% of infants with SIDS, there is decreased HTR1A expression relative to controls along with an increase in the number of raphe serotonin neurons (PMID:19342987). Over-expression of the mouse orthologue of the HTR1A gene in the juvenile mouse medulla produces an analogous phenotype to SIDS with death due to bradycardia and hypothermia (PMID:18599790). These genes as well as those involved in serotonin synthesis are predicted to be transcriptionally regulated by a common factor, FEV (human orthologue of PET-1). PET-1 knock-out results in up to a 90% loss of serotonin neurons (PMID:12546819), while polymorphisms in FEV are over-represented in African American infants with SIDS. In addition to FEV, other transcription factors implicated in the regulation of these genes (Putative transcriptional regulators (TRs)) and FEV are also listed (see associated references). In addition to serotonin, vasopressin signaling and its regulation by serotonin appear to be important in a common pathway of cardiopulmonary regulation (PMID:2058745). A protein that associates with vasopressin signaling, named pituitary adenylate cyclase-activating polypeptide (ADCYAP1), results in a SIDS like phenotype, characterized by a high increase in spontaneous neonatal death, exacerbated by hypothermia and hypoxia (PMID:14608012), when disrupted in mice. Protein for this gene is widely distributed throughout the central nervous system (CNS), including autonomic control centers (PMID:12389210). ADCYAP1 and HTR1A are both predicted to be transcriptionally regulated by REST promoter binding. Regulation of G-protein coupled signaling pathways is illustrated for these genes, however, it is not clear whether ADCYAP1 acts directly upon raphe serotonin neurons. 

Another potentially important class of receptors in SIDS is nicotine. Receptors for nicotine are expressed in serotonin neurons of the raphe throughout development (PMID:18986852).  Application of nicotine or cigarette smoke is sufficient to inhibit electrical activity of raphe serotonin neurons (PMID:17515803) and chronic nicotine infusion in rats decreases expression of SLC6A4 (PMID:18778441). Furthermore, nicotine exposure reduces both HTR1A and HTR2A immunoreactivity in several nuclei of the brainstem (PMID:17451658).

In addition to CNS abnormalities, several studies have identified a critical link between cardiac arrhythmia (long QT syndrome) and SIDS (PMID:18928334). A number of genetic association studies identified functionally modifying mutations in critical cardiac channels in as many as 10% of all SIDS cases (PMID:18928334). These mutations have been predicted to predispose infants for long QT syndrome and sudden death. The highest proportion of SIDS associated mutations (both inherited and sporadic) is found in the sodium channel gene SCN5A. Examination of putative transcriptional regulators for these genes, highlights a diverse set of factors as well as a relatively common one (SP1).

Finally, several miscellaneous mutations have been identified in genes associated with inflammatory response and thermoregulation. Infection is considered a significant risk factor for SIDS (PMID:19114412). For inflammatory associated genes, such as TNF alpha, interleukin 10 and complement component 4, many of these mutations are only significant in the presence of infection and SIDS. In addition to these mutations, cerebrospinal fluid levels of IL6 are increased in SIDS cases as well as IL6R levels in the arcuate nucleus of the brain, another major site of serotonin synthesis (PMID:19396608). Genes such as ILR6 and ADCYAP1 are also associated with autoimmune disorders, thus SIDS may also be associated with autoinflammation of autonomic centers in the brain. Regulation of thermogenesis by brown adipose tissue has been proposed be an important component of SIDS, given that SIDS incidence is highest in the winter time and that animal models of SIDS demonstrate variation in body temperature. Interestingly, activation of raphe HTR1A decreases both shivering and peripheral vasoconstriction in piglets (18094064). Although a putative significant polymorphism was identified in the thermoregulator gene HSP60, this only occurred in one SIDS case. It is important to note that in the large majority of all these studies, sleeping position and smoking were among the most significant risk factors for SIDS. 

In loving memory of Milo Salomonis (http://www.milosalomonis.org). 

Proteins on this pathway have targeted assays available via the CPTAC Assay Portal.

Interactions (the order is not curated; it follows the arrows of the diagram):
1. Chronic hypoxia -> htr3a (PMID 19247214)
2. Chronic hypoxia binds hif1ab
3. Chronic hypoxia -> MAP2
4. Glutamate -> grin1b
5. 5-HT -> htr3a
6. sst1.1 -> sstr1a
7. 5-HT -> htr2ab
8. htr2ab -> Gq signaling + Vagal tone
9. Nicotine -> (chrnb4, chrna4b)
10. gabra1 -> Gi signaling
11. NH is linked to NH
12. HN is linked to HN
13. GABA -> gabra1
14. bdnf -> ntrk2b
15. ntrk2b -> MAPK pathway
16. MAPK pathway -> (neurod1, her6 (hes1)) (PMID 19880519)
17. MAPK pathway -> (pknox1.2, PBX1)
18. (neurod1, her6 (hes1)) drives transcription or translation of MAP2
19. (pknox1.2, PBX1) drives transcription or translation of sst1.1
20. 5-HT -> htr1ab
21. htr1ab -> Gi signaling + Bradycardia + Thermoregulation + Sleep
22. bdnf is linked to creb1b
23. avp -> adcyap1r1a
24. tac1 -> tacr1a
25. tacr1a -> Gq signaling
26. sstr2a -> Apoptosis (dashed line)
27. vipr2 -> Gs signaling
28. H+ -> Na+
29. H2O -> H2O
30. (her6 (hes1), CC2D1A, deaf1, her4.4, rest) drives transcription or translation of htr1ab (inhibited by circadian; dashed line)
31. (CABZ01090361.1, tp73) drives transcription or translation of casp3b
32. casp3b -> Apoptosis (dashed line)
33. Fluoxetine -> dre-mir-16b (mir16b) (PMID 20847275)
34. dre-mir-16b (mir16b) -| Serotonin transporter (PMID 20847275)
35. MAP2 -> Microtuble stabilization (dashed line)
36. nfkb1 drives transcription or translation of grin1b
37. (MIR13A, CABZ01090361.1) drives transcription or translation of aqp4
38. phox2bb drives transcription or translation of fev
39. fev drives transcription or translation of htr1ab (PMID 10575032)
40. fev drives transcription or translation of slc6a4a (PMID 10575032)
41. fev drives transcription or translation of tph1b (PMID 10575032)
42. fev drives transcription or translation of ddc (PMID 10575032)
43. (gata2a, lmx1ba, ascl1a, gata3, nkx2.2a) drives transcription or translation of fev (dashed line)
44. (ctcf, ybx1) drives transcription or translation of slc6a4a (PMID 10575032)
45. (rest, creb1b) drives transcription or translation of adcyap1b
46. adcyap1b -> rest
47. (rest, nfkb1) drives transcription or translation of tac1
48. runx3 drives transcription or translation of ntrk2b
49. (cdca7b (cdca7l), pou3f2b, foxm1) drives transcription or translation of ddc
50. rest drives transcription or translation of th
51. (rest, hdac1, mbd1b, mecp2, nfkb1, crebbpa) drives transcription or translation of bdnf
52. hdac9b drives transcription or translation of chata
53. (nfyal, CABZ01090361.1) drives transcription or translation of tph1b (PMID 9645961)
54. (nfyal, CABZ01090361.1) drives transcription or translation of tph2 (PMID 12065627)
55. nfyal -> ddc (PMID 14741405)
56. ar drives transcription or translation of ddc (PMID 16728402)
57. Putative TRs (rest, esr2b, pou3f2b, fev) drives transcription or translation of tph2
58. CABZ01090361.1 drives transcription or translation of tph1b (PMID 12065627)
59. CABZ01090361.1 -> ddc
60. CABZ01090361.1 drives transcription or translation of MAOA (PMID 16728402)
61. (CABZ01090361.1, EGR1) drives transcription or translation of slc9a3.2
62. nr3c1 drives transcription or translation of ddc (PMID 16728402)
63. nr3c1 drives transcription or translation of MAOA (PMID 16728402)
64. nr3c1 drives transcription or translation of htr3a
65. (plp1b, TPPP, ATP1A3) -> [Glial cell differentiation]
66. hif1ab drives transcription or translation of (aldoab, gapdh, hsp90b1, zgc:172271 (sxph), si:zfos-1837d3.1 (sptbn1), ywhag1)
67. creb1b drives transcription or translation of gabra1
68. Protein kinase A -> tph2 (PMID 17973628)
69. Choline -> Acetylcholine (catalysed by chata)
70. Phenylalanine -> Tyrosine (catalysed by pah)
71. Tyrosine -> L-DOPA (catalysed by th)
72. L-DOPA -> Dopamine (catalysed by ddc)
73. PKC inhibitor 14-3-3 -> tph2 (PMID 17973628)
74. L-Tryptophan -> 5-HTP (with tph1b, tph2)
75. 5-HTP -> 5-HT (with ddc)
76. 5-HT -> 5-HIAA (with MAOA)
77. Glutamate is linked to Glutamate
78. nkx3-1 drives transcription or translation of kcnh2a (PMID 17311278)
79. nfkb1 drives transcription or translation of kcnh2a (PMID 17311278)
80. nfkb1 drives transcription or translation of SCN5A
81. (ctnnb2, sox2, nanog, pou5f3) drives transcription or translation of cx40.8 (gja1a)
82. MIR210 -| gpd1l
83. cav3 -> Focal Adhesions
84. Putative TR drives transcription or translation of kcnh2a (PMID 17311278)
85. CABZ01090361.1 drives transcription or translation of cx40.8 (gja1a) (with jun; PMID 10421804)
86. CABZ01090361.1 drives transcription or translation of KCNQ1
87. CABZ01090361.1 drives transcription or translation of ryr2b (PMID 8841406)
88. (ep300b, ppargc1a, ppargc1b, roraa) drives transcription or translation of cav3
89. CABZ01090361.1 drives transcription or translation of SNTA1

Also drawn, without a connecting line: (creb1b, MAZ (mazb), mef2ca, sp3a, CABZ01090361.1, jun); (crebbpa, cebpb); (ngfb, NFKB2); (chrnb2, FO907089.1 (LOC101882451)); adcyap1b; tnfb; c4; il10; IL6; il11ra; cpt1ab; aqp4; IL8; IL1A; il1fma; IL13; acadm; hadhab; g6pca.2 (g6pc1a.2); FMO3; gck; hadhb; gnb3a; ece1; hspd1; phox2a; tlx3b; nr3c1; rest; nap1l4a; ret; en1a; vegfaa; hif1ab; tcf3b; dlx2a; creb1b; crema; thrb; pou2f2a (pou2f2b); jun; myb; bdnf; bhlhe40; slc25a4; VAMP2; slc1a3a; KCNQ1; kcnh2a; kcnj8; cx40.8 (gja1a); SNTA1; gpd1l; nos1apa; chrm2b; ryr2b

Genes and proteins (148): tacr1a, adcyap1b, aldoab, il10, tph1b, creb1b, mazb, sstr2a, maoa, nr3c1, CABZ01090361.1, hes1, acadm, c4, rest, htr1ab, cc2d1a, nfkb1, ctcf, nkx3-1, hadhab, ryr2b, chrnb4, tnfb, ep300b, mef2ca, ngfb, mir16b, plp1b, runx3, neurod1, hif1ab, dlx2a, jun, gata2a, mir210, crebbpa, kcnh2a, ddc, sp3a, cav3, avp, adcyap1r1a, ppargc1a, thrb, ppargc1b, lmx1ba, chrna4b, nfyal, ascl1a, esr2b, bhlhe40, roraa, deaf1, htr2ab, vipr2, en1a, tcf3b, il6, ybx1, gata3, vipr1b, tph2, slc6a4a, tp73, cdca7l, hspd1, pou3f2b, fev, sstr1a, ece1, gnb3a, pknox1.2, ar, foxm1, il11ra, phox2a, ret, her4.4, tlx3b, nkx2.2a, egr1, phox2bb, ctnnb2, sox2, nanog, pou5f3, bdnf, ntrk2b, gabra1, chrm2b, gja1a, snta1, kcnj8, prkar2b, ywhae1, ywhaz, prkar1b, prkar2ab, ywhaqa, ywhag1, prkar1ab, ywhah, ywhaba, prkacba, slc9a3.2, casp3b, g6pc1a.2, gck, gpd1l, grin1b, hadhb, htr3a, scn3b, scn4ba, sst1.1, aqp4, cpt1ab, il1fma, il13, nap1l4a, vegfaa, chata, pah, th, nos1apa, map2, tac1, slc1a3a, slc25a4, snap25b, nfkb2, hdac9b, myb, cebpb, pou2f2b, crema, chrnb2, LOC101882451, hdac1, mbd1b, mecp2, vamp2, tppp, gapdh, hsp90b1, sxph, sptbn1

Metabolites: 5-HT, L-Tryptophan, Nicotine, Fluoxetine, 5-HTP, 5-HIAA, GABA, Glutamate, Dopamine, Phenylalanine, L-DOPA, Acetylcholine, Choline, Tyrosine

Linked pathways: Glial cell differentiation
Diagram labels: Serotonergic neurons; Miscellaneous SIDS associated; Associated with infection and SIDS; SPh; Associated with energy metabolism and SIDS; Putative TRs; Other; TRr; C825T; Putative TR; IVS-191_190insA; rs2856966; Brain; 4R/4R; Brown Adipose; Serotonin synthesis and metabolism; Synaptic vesicle release; Activation; Stabilization; SIDS associated polymorphisms; Increased relative SIDS expression; Decreased relative SIDS expression; TR: Transcriptional Regulation; Sph: SIDS Phenotype Animal Model; Extracellular space; Cell membrane; Rapidly-activating K+ Current; Slowly-Activating K+ Current; G2989T; G5477A
Notes on components:
- slc6a4a: Contains an alternative promoter in the first and possibly second intron.
- YWHAZ: PMID: 9861170 PMID: 1317796
Literature for components:
- il10: PMID 18633768
- MAOA: PMID 18810510
- CABZ01090361.1: PMID 18192214, 8841406
- rest: PMID 17613521
- CC2D1A: PMID 14756806
- nfkb1: PMID 18792810
- creb1b: PMID 17553693
- ryr2b: PMID 17556193
- tnfb: PMID 18571009
- rest: PMID 15056938
- MIR13A: PMID 22334710
- runx3: PMID 17584746
- hif1ab: PMID 17101276
- MIR210: PMID 21555452
- IL8: PMID 19958302
- thrb: PMID 10978336
- esr2b: PMID 19559077
- rest: PMID 22371606
- bhlhe40: PMID 18234890
- tcf3b: PMID 19801649
- IL6: PMID 19396608
- cdca7b (cdca7l): PMID 16728402
- hspd1: PMID 8957963
- pou3f2b: PMID 14741405
- fev: PMID 15758173
- pou3f2b: PMID 17568567
- foxm1: PMID 9602135
- il11ra: PMID 19396608
- creb1b: PMID 16006741
- nfkb1: PMID 18032528
- fev: PMID 10575032
- CABZ01090361.1: PMID 7592771
- hif1ab: PMID 17374610
- FMO3: PMID 20198379
- g6pca.2 (g6pc1a.2): PMID 17354259
- gck: PMID 15918042
- hadhb: PMID 9259266
- cpt1ab: PMID 20937660
- IL1A: PMID 20080142
- il1fma: PMID 20080142
- il1fma: PMID 20880945
- IL13: PMID 19958302
- nap1l4a: PMID 15273283
- vegfaa: PMID 16916659
- CABZ01090361.1: PMID 9676432
- jun: PMID 7745608
- hdac9b: PMID 22226696
- nr3c1: PMID 21204411
- rest: PMID 16764822
- pou2f2a (pou2f2b): PMID 7908738
- creb1b: PMID 18180303
References:
- Klintschar M et al. (2012) Association between a functional polymorphism in the MAOA gene and sudden infant death syndrome. Pediatrics. PMID 22351881
- Broadbelt KG et al. (2011) Decreased GABAA receptor binding in the medullary serotonergic system in the sudden infant death syndrome. J Neuropathol Exp Neurol. PMID 21865888
- Pedraza N et al. (2009) Mixed lineage kinase phosphorylates transcription factor E47 and inhibits TrkB expression to link neuronal death and survival pathways. J Biol Chem. PMID 19801649
- Fukuchi M et al. (2005) Transcriptional regulation of neuronal genes and its effect on neural functions: cumulative mRNA expression of PACAP and BDNF genes controlled by calcium and cAMP signals in neurons. J Pharmacol Sci. PMID 16006741
- Côté F et al. (2002) Involvement of NF-Y and Sp1 in basal and cAMP-stimulated transcriptional activation of the tryptophan hydroxylase (TPH ) gene in the pineal gland. J Neurochem. PMID 12065627
- Opdal SH et al. (1999) The complement component C4 in sudden infant death. Eur J Pediatr. PMID 10094440
- Yang Z et al. . PMID 18045290
- Martens LK et al. (2007) Hypoxia-inducible factor-1 (HIF-1) is a transcriptional activator of the TrkB neurotrophin receptor gene. J Biol Chem. PMID 17374610
- Czesak M et al. (2006) Cell-specific repressor or enhancer activities of Deaf-1 at a serotonin 1A receptor gene polymorphism. J Neurosci. PMID 16467535
- Ferrante L et al. (2010) Cytokine gene polymorphisms and sudden infant death syndrome. Acta Paediatr. PMID 19958302
- Shang LL et al. (2008) NF-kappaB-dependent transcriptional regulation of the cardiac scn5a sodium channel by angiotensin II. Am J Physiol Cell Physiol. PMID 18032528
- Highet AR et al. (2010) Variant interleukin 1 receptor antagonist gene alleles in sudden infant death syndrome. Arch Dis Child. PMID 20880945
- Alenina N et al. (2006) Specification and differentiation of serotonergic neurons. Stem Cell Rev. PMID 17142880
- Dawson SJ et al. (1994) The Oct-2 transcription factor represses tyrosine hydroxylase expression via a heptamer TAATGARAT-like motif in the gene promoter. Nucleic Acids Res. PMID 7908738
- Pombo PM et al. (2000) Transcriptional repression of neurotrophin receptor trkB by thyroid hormone in the developing rat brain. J Biol Chem. PMID 10978336
- Patel PD et al. (2007) Regulation of tryptophan hydroxylase-2 gene expression by a bipartite RE-1 silencer of transcription/neuron restrictive silencing factor (REST/NRSF) binding motif. J Biol Chem. PMID 17613521
- Inoue A et al. (2012) Protein Kinase A-Dependent Substance P Expression by Pituitary Adenylate Cyclase-Activating Polypeptide in Rat Sensory Neuronal Cell Line ND7/23 Cells. J Mol Neurosci. PMID 22418790
- Duncan JR et al. (2009) Prenatal nicotine-exposure alters fetal autonomic activity and medullary neurotransmitter receptors: implications for sudden infant death syndrome. J Appl Physiol. PMID 19729586
- Paterson DS et al. . PMID 17077377
- Maddodi N et al. (2010) Oncogenic BRAFV600E induces expression of neuronal differentiation marker MAP2 in melanoma cells by promoter demethylation and down-regulation of transcription repressor HES1. J Biol Chem. PMID 19880519
- Cummings KJ et al. (2009) Sudden infant death syndrome (SIDS) in African Americans: polymorphisms in the gene encoding the stress peptide pituitary adenylate cyclase-activating polypeptide (PACAP). Acta Paediatr. PMID 19120039
- Opdal SH et al. (2010) Aquaporin-4 gene variation and sudden infant death syndrome. Pediatr Res. PMID 20351659
- Player A et al. (2006) Comparisons between transcriptional regulation and RNA expression in human embryonic stem cell lines. Stem Cells Dev. PMID 16846370
- Ferrante L et al. (2008) TNF-alpha promoter polymorphisms in sudden infant death. Hum Immunol. PMID 18571009
- Teerawatanasuk N et al. (1998) CBF/NF-Y activates transcription of the human tryptophan hydroxylase gene through an inverted CCAAT box. Brain Res Mol Brain Res. PMID 9645961
- Dergacheva O et al. (2009) The role of 5-HT3 and other excitatory receptors in central cardiorespiratory responses to hypoxia: implications for sudden infant death syndrome. Pediatr Res. PMID 19247214
- Sepramaniam S et al. (2012) MicroRNA-130a represses transcriptional activity of aquaporin 4 M1 promoter. J Biol Chem. PMID 22334710
- Xia X et al. (2010) Prostaglandin promotion of osteocyte gap junction function through transcriptional regulation of connexin 43 by glycogen synthase kinase 3/beta-catenin signaling. Mol Cell Biol. PMID 19841066
- Narita N et al. (2001) Serotonin transporter gene variation is a risk factor for sudden infant death syndrome in the Japanese population. Pediatrics. PMID 11335745
- Scheuch K et al. (2007) Characterization of a functional promoter polymorphism of the human tryptophan hydroxylase 2 gene in serotonergic raphe neurons. Biol Psychiatry. PMID 17568567
- Sudhakar C et al. (2008) Sp1-like sequences mediate human caspase-3 promoter activation by p73 and cisplatin. FEBS J. PMID 18384375
- Rand CM et al. (2006) Sudden infant death syndrome: Case-control frequency differences in paired like homeobox (PHOX) 2B gene. Am J Med Genet A. PMID 16830328
- Lin H et al. (2007) Overexpression HERG K(+) channel gene mediates cell-growth signals on activation of oncoproteins SP1 and NF-kappaB and inactivation of tumor suppressor Nkx3.1. J Cell Physiol. PMID 17311278
- Cargnin F et al. (2005) PHOX2B regulates its own expression by a transcriptional auto-regulatory mechanism. J Biol Chem. PMID 16144830
- Greco SJ et al. (2007) Synergy between the RE-1 silencer of transcription and NFkappaB in the repression of the neurotransmitter gene TAC1 in human mesenchymal stem cells. J Biol Chem. PMID 17709376
- Hendricks T et al. (1999) The ETS domain factor Pet-1 is an early and precise marker of central serotonin neurons and interacts with a conserved element in serotonergic genes. J Neurosci. PMID 10575032
- Rand CM et al. (2007) Sudden infant death syndrome: rare mutation in the serotonin system FEV gene. Pediatr Res. PMID 17597646
- Hu Y et al. (2008) Surface expression of GABAA receptors is transcriptionally controlled by the interplay of cAMP-response element-binding protein and its binding partner inducible cAMP early repressor. J Biol Chem. PMID 18180303
- Poetsch M et al. (2009) Impact of Sodium/Proton Exchanger 3 Gene Variants on Sudden Infant Death Syndrome. J Pediatr. PMID 19772970
- Umenishi F et al. (1998) Isolation and functional analysis of alternative promoters in the human aquaporin-4 water channel gene. Genomics. PMID 9676432
- Kingsbury TJ et al. (2007) Ca2+, CREB and krüppel: a novel KLF7-binding element conserved in mouse and human TRKB promoters is required for CREB-dependent transcription. Mol Cell Neurosci. PMID 17553693
- Valdivia CR et al. (2009) GPD1L links redox state to cardiac excitability by PKC-dependent phosphorylation of the sodium channel SCN5A. Am J Physiol Heart Circ Physiol. PMID 19666841
- Noh KM et al. (2012) Repressor element-1 silencing transcription factor (REST)-dependent epigenetic remodeling is critical to ischemia-induced neuronal death. Proc Natl Acad Sci U S A. PMID 22371606
- Luo X et al. (2008) Genomic structure, transcriptional control, and tissue distribution of HERG1 and KCNQ1 genes. Am J Physiol Heart Circ Physiol. PMID 18192214
- Schmitt M et al. (1995) Positive and negative effects of nuclear receptors on transcription activation by AP-1 of the human choline acetyltransferase proximal promoter. J Neurosci Res. PMID 7745608
- Roberts J et al. (2007) Differential regulation of the serotonin transporter gene by lithium is mediated by transcription factors, CCCTC binding protein and Y-box binding protein 1, through the polymorphic intron 2 variable number tandem repeat. J Neurosci. PMID 17360901
- Cummings KJ et al. (2004) Sudden neonatal death in PACAP-deficient mice is associated with reduced respiratory chemoresponse and susceptibility to apnoea. J Physiol. PMID 14608012
- Klintschar M et al. (2008) A functional polymorphism in the tyrosine hydroxylase gene indicates a role of noradrenalinergic signaling in sudden infant death syndrome. J Pediatr. PMID 18534229
- Forsyth L et al. (2007) Genetic variation in hepatic glucose-6-phosphatase system genes in cases of sudden infant death syndrome. J Pathol. PMID 17354259
- Jiang X et al. (2008) BHLHB2 controls Bdnf promoter 4 activity and neuronal excitability. J Neurosci. PMID 18234890
- Tester DJ et al. (2011) Loss-of-function mutations in the KCNJ8-encoded Kir6.1 K(ATP) channel and sudden infant death syndrome. Circ Cardiovasc Genet. PMID 21836131
- Miyata A et al. (2004) [The regulatory mechanism for neuron specific expression of PACAP gene] Nippon Yakurigaku Zasshi. PMID 15056938
- Semba J et al. (2008) Chronic effect of nicotine on serotonin transporter mRNA in the raphe nucleus of rats: reversal by co-administration of bupropion. Psychiatry Clin Neurosci. PMID 18778441
- Machaalani R et al. (2008) Neuronal cell death in the Sudden Infant Death Syndrome brainstem and associations with risk factors. Brain. PMID 18084013
- Ferrante L et al. (2009) Cytokine gene polymorphisms and sudden infant death syndrome. Acta Paediatr. PMID 19958302
- Queiroz-Leite GD et al. (2011) Transcriptional regulation of the Na⁺/H⁺ exchanger NHE3 by chronic exposure to angiotensin II in renal epithelial cells. Biochem Biophys Res Commun. PMID 21600882
- Fukuchi M et al. (2010) Activation of tyrosine hydroxylase (TH) gene transcription induced by brain-derived neurotrophic factor (BDNF) and its selective inhibition through Ca(2+) signals evoked via the N-methyl-D-aspartate (NMDA) receptor. Brain Res. PMID 20965158
- Dashash M et al. (2006) Association of sudden infant death syndrome with VEGF and IL-6 gene polymorphisms. Hum Immunol. PMID 16916659
- Weese-Mayer DE et al. (2003) Sudden infant death syndrome: association with a promoter polymorphism of the serotonin transporter gene. Am J Med Genet A. PMID 12599191
- Livolsi A et al. (2010) Cardiac muscarinic receptor overexpression in sudden infant death syndrome. PLoS One. PMID 20209124
- Tan BH et al. (2010) Sudden infant death syndrome-associated mutations in the sodium channel beta subunits. Heart Rhythm. PMID 20226894
- Rognum IJ et al. (2009) Interleukin-6 and the serotonergic system of the medulla oblongata in the sudden infant death syndrome. Acta Neuropathol. PMID 19396608
- Weese-Mayer DE et al. (2004) Sudden infant death syndrome: case-control frequency differences at genes pertinent to early autonomic nervous system embryologic development. Pediatr Res. PMID 15240857
- Ferrante L et al. (2010) IL-1 gene cluster polymorphisms and sudden infant death syndrome. Hum Immunol. PMID 20080142
- Tester DJ et al. (2008) Cardiomyopathic and Channelopathic Causes of Sudden, Unexpected Death in Infants and Children. Annu Rev Med. PMID 18928334
- Dugast-Darzacq C et al. (2004) Cooperative dimerization of the POU domain protein Brn-2 on a new motif activates the neuronal promoter of the human aromatic L-amino acid decarboxylase gene. Brain Res Mol Brain Res. PMID 14741405
- Kelly TJ et al. (2011) A hypoxia-induced positive feedback loop promotes hypoxia-inducible factor 1alpha stability through miR-210 suppression of glycerol-3-phosphate dehydrogenase 1-like. Mol Cell Biol. PMID 21555452
- Raynal JF et al. (1998) Winged helix hepatocyte nuclear factor 3 and POU-domain protein brn-2/N-oct-3 bind overlapping sites on the neuronal promoter of human aromatic L-amino acid decarboxylase gene. Brain Res Mol Brain Res. PMID 9602135
- Tian F et al. (2009) Dynamic chromatin remodeling events in hippocampal neurons are associated with NMDA receptor-mediated activation of Bdnf gene promoter 1. J Neurochem. PMID 19476549
- Rahim RA et al. (1996) Human heat shock protein gene polymorphisms and sudden infant death syndrome. Arch Dis Child. PMID 8957963
- Ou XM et al. (2006) Glucocorticoid and androgen activation of monoamine oxidase A is regulated differently by R1 and Sp1. J Biol Chem. PMID 16728402
- Van Hoecke M et al. (2007) Evidence of HIF-1 functional binding activity to caspase-3 promoter after photothrombotic cerebral ischemia. Mol Cell Neurosci. PMID 17101276
- Sullivan GM et al. (2009) Positron Emission Tomography Quantification of Serotonin-1A Receptor Binding in Medication-Free Bipolar Depression. Biol Psychiatry. PMID 19278673
- Tester DJ et al. (2007) A mechanism for sudden infant death syndrome (SIDS): stress-induced leak via ryanodine receptors. Heart Rhythm. PMID 17556193
- Osawa M et al. (2009) SNP association and sequence analysis of the NOS1AP gene in SIDS. Leg Med (Tokyo). PMID 19289301
- Gessner BD et al. (2010) Evidence for an association between infant mortality and a carnitine palmitoyltransferase 1A genetic variant. Pediatrics. PMID 20937660
- Orii KE et al. (1997) Genomic and mutational analysis of the mitochondrial trifunctional protein beta-subunit (HADHB) gene in patients with trifunctional protein deficiency. Hum Mol Genet. PMID 9259266
- Lavezzi AM et al. (2009) Sudden infant death syndrome and sudden intrauterine unexplained death: correlation between hypoplasia of raphé nuclei and serotonin transporter gene promoter polymorphism. Pediatr Res. PMID 19342987
- Inoue K et al. (2007) The transcription factor Runx3 represses the neurotrophin receptor TrkB during lineage commitment of dorsal root ganglion neurons. J Biol Chem. PMID 17584746
- . PMID 18599790
- Duncan JR et al. (2010) Brainstem serotonergic deficiency in sudden infant death syndrome. JAMA. PMID 20124538
- Le François B et al. (2008) Transcriptional regulation at a HTR1A polymorphism associated with mental illness. Neuropharmacology. PMID 18639564
- Bai G et al. (2009) Transcriptional Regulation of NMDA Receptor Expression . PMID 21204411
- Wiemann M et al. (2008) NHE3 in the human brainstem: implication for the pathogenesis of the sudden infant death syndrome (SIDS)? Adv Exp Med Biol. PMID 18085326
- Morley ME et al. (2008) Genetic variation in the HTR1A gene and sudden infant death syndrome. Am J Med Genet A. PMID 18286597
- Broadbelt KG et al. (2012) Brainstem deficiency of the 14-3-3 regulator of serotonin synthesis: a proteomics analysis in the sudden infant death syndrome. Mol Cell Proteomics. PMID 21976671
- Toliver-Kinsky T et al. (2000) Nuclear factor kappaB/p49 is a negative regulatory factor in nerve growth factor-induced choline acetyltransferase promoter activity in PC12 cells. J Neurochem. PMID 11080175
- Perskvist N et al. (2008) TNF-alpha and IL-10 gene polymorphisms versus cardioimmunological responses in sudden infant death. Fetal Pediatr Pathol. PMID 18633768
- Derry C et al. (2006) Increased serotonin receptor availability in human sleep: evidence from an [18F]MPPF PET study in narcolepsy. Neuroimage. PMID 16275016
- Sawaguchi T et al. (2003) The correlation between microtubule-associated protein 2 in the brainstem of SIDS victims and physiological data on sleep apnea. Early Hum Dev. PMID 14693395
- Lavezzi AM et al. (2004) Role of somatostatin and apoptosis in breathing control in sudden perinatal and infant unexplained death. Clin Neuropathol. PMID 15584216
- Lemonde S et al. (2004) Cell type-dependent recruitment of trichostatin A-sensitive repression of the human 5-HT1A receptor gene. J Neurochem. PMID 14756806
- Mallard C et al. (1999) Reduction in choline acetyltransferase immunoreactivity but not muscarinic-m2 receptor immunoreactivity in the brainstem of SIDS infants. J Neuropathol Exp Neurol. PMID 10197817
- Adams ME et al. (1995) Mouse alpha 1- and beta 2-syntrophin gene structure, chromosome localization, and homology with a discs large domain. J Biol Chem. PMID 7592771
- Dergacheva O et al. (2007) 5-HT(2) receptor subtypes mediate different long-term changes in GABAergic activity to parasympathetic cardiac vagal neurons in the nucleus ambiguus. Neuroscience. PMID 17869437
- Hauge Opdal S et al. (2006) The G protein beta3 subunit 825C allele is associated with sudden infant death due to infection. Acta Paediatr. PMID 16938762
- Filonzi L et al. (2009) Association of dopamine transporter and monoamine oxidase molecular polymorphisms with sudden infant death syndrome and stillbirth: new insights into the serotonin hypothesis. Neurogenetics. PMID 18810510
- Donner N et al. (2009) Estrogen receptor beta regulates the expression of tryptophan-hydroxylase 2 mRNA within serotonergic neurons of the rat dorsal raphe nuclei. Neuroscience. PMID 19559077
- Robert I et al. (2002) Synergistic activation of the human choline acetyltransferase gene by c-Myb and C/EBPbeta. Brain Res Mol Brain Res. PMID 12393272
- Winge I et al. (2008) Activation and stabilization of human tryptophan hydroxylase 2 by phosphorylation and 14-3-3 binding. Biochem J. PMID 17973628
- Scott MM et al. (2005) A differentially autoregulated Pet-1 enhancer region is a critical target of the transcriptional cascade that governs serotonin neuron development. J Neurosci. PMID 15758173
- Goudet G et al. (1999) Functional and cooperative interactions between the homeodomain PDX1, Pbx, and Prep1 factors on the somatostatin promoter. J Biol Chem. PMID 9933599
- Galehdari H et al. (2009) Association between the G1001C polymorphism in the GRIN1 gene promoter and schizophrenia in the Iranian population. J Mol Neurosci. PMID 18792810
- Van Norstrand DW et al. (2012) Connexin43 mutation causes heterogeneous gap junction loss and sudden infant death. Circulation. PMID 22179534
- Rand CM et al. (2009) HTR2A variation and sudden infant death syndrome: a case-control analysis. Acta Paediatr. PMID 18771483
- Nishida K et al. (1996) Cloning and characterization of the 5'-upstream regulatory region of the Ca(2+)-release channel gene of cardiac sarcoplasmic reticulum. Eur J Biochem. PMID 8841406
- Cheng J et al. (2009) Alpha1-syntrophin mutations identified in sudden infant death syndrome cause an increase in late cardiac sodium current. Circ Arrhythm Electrophysiol. PMID 20009079
- Pérgola PE et al. (1991) Vasopressin and autonomic mechanisms mediate cardiovascular actions of central serotonin. Am J Physiol. PMID 2058745
- Aizawa S et al. (2012) Histone deacetylase 9 as a negative regulator for choline acetyltransferase gene in NG108-15 neuronal cells. Neuroscience. PMID 22226696
- Echetebu CO et al. (1999) Localization of regulatory protein binding sites in the proximal region of human myometrial connexin 43 gene. Mol Hum Reprod. PMID 10421804
- Gronli JO et al. (2008) Congenital central hypoventilation syndrome: PHOX2B genotype determines risk for sudden death. Pediatr Pulmonol. PMID 18041756
- Machaalani R et al. (2003) NMDA receptor 1 expression in the brainstem of human infants and its relevance to the sudden infant death syndrome (SIDS). J Neuropathol Exp Neurol. PMID 14575242
- Kim SM et al. (2006) Regulation of human tyrosine hydroxylase gene by neuron-restrictive silencer factor. Biochem Biophys Res Commun. PMID 16764822
- Forsyth L et al. (2005) Identification of novel polymorphisms in the glucokinase and glucose-6-phosphatase genes in infants who died suddenly and unexpectedly. J Mol Med (Berl). PMID 15918042
- Puffenberger EG et al. (2004) Mapping of sudden infant death with dysgenesis of the testes syndrome (SIDDT) by a SNP genome scan and identification of TSPYL loss of function. Proc Natl Acad Sci U S A. PMID 15273283
- Lau P et al. (2004) RORalpha regulates the expression of genes involved in lipid homeostasis in skeletal muscle cells: caveolin-3 and CPT-1 are direct targets of ROR. J Biol Chem. PMID 15199055
- Brown JW et al. (2008) Activation of 5-HT1A receptors in medullary raphé disrupts sleep and decreases shivering during cooling in the conscious piglet. Am J Physiol Regul Integr Comp Physiol. PMID 18094064
- Poetsch M et al. (2010) A common FMO3 polymorphism may amplify the effect of nicotine exposure in sudden infant death syndrome (SIDS). Int J Legal Med. PMID 20198379
- Baudry A et al. (2010) miR-16 targets the serotonin transporter: a new facet for adaptive responses to antidepressants. Science. PMID 20847275
- Machaalani R et al. (2011) Effects of cigarette smoke exposure on nicotinic acetylcholine receptor subunits α7 and β2 in the sudden infant death syndrome (SIDS) brainstem. Toxicol Appl Pharmacol. PMID 22000980
- Gallego J et al. (2008) PHOX2B mutations and ventilatory control. Respir Physiol Neurobiol. PMID 18675942
- Nagamoto-Combs K et al. (1997) Tyrosine hydroxylase gene promoter activity is regulated by both cyclic AMP-responsive element and AP1 sites following calcium influx. Evidence for cyclic amp-responsive element binding protein-independent regulation. J Biol Chem. PMID 9038229
- Bhat KM et al. (2006) Transcriptional regulation of human MAP2 gene in melanoma: role of neuronal bHLH factors and Notch1 signaling. Nucleic Acids Res. PMID 16916793
- Cummings KJ et al. (2009) Severe spontaneous bradycardia associated with respiratory disruptions in rat pups with fewer brainstem 5-HT neurons. Am J Physiol Regul Integr Comp Physiol. PMID 19369586